L-alanine biosynthesis III

Organism: Helianthus annuus
Source: SunflowerCyc enzyme list, placed on PMN pathways by enzyme name (computationally predicted pathway/genome database)

Identifier: PWY0-1021
Pathway class: L-alanine Biosynthesis
Evidence in the reference record: experimental

Summary (from the reference record of this pathway):
General background: The formation of alanine, one of the most abundant amino acids in plants can be synthesized in plants via two pathways; the formation of alanine from pyruvate (see L-alanine biosynthesis II) and the usage of L-cysteine as a substrate to produce L-alanine and elemental sulfur (this pathway). The enzyme catalyzing the latter, i.e. cysteine desulfurases are essential enzymes which have been found to be required in all living organisms for the synthesis of iron-sulfur (Fe-S) clusters (for review see [PMID 15951221]). Beside the formation of those Fe-S clusters the cysteine desulfurases are involved in a number of more unspecific functions through their sulfur transferase activity. Most notably is their involvement in the PWY-5354-ARA and superpathway of thiamine diphosphate biosynthesis I which constitute cofactors essential for numerous reactions in plants (e.g. [PMID 11578927] as well as their participation in photosynthetic processes About the pathway: Arabidopsis thaliana contains two cysteine desulfurases located in mitochondria and chloroplasts. The plastidic cysteine desulfurase, i.e. NFS2 (AT1G08490) has been investigated in some detail revealing the involvement of the enzyme in Fe-S cluster biosynthesis and/or Selenium metabolism [PMID 12033984] [PMID 12427997]. The mitochondrial form of cysteine desulfurase, i.e. NFS1 (AT5G65720) has been discussed as a proof for the existence of a conserved Fe/S-cluster biosynthesis in mitochondria which is probably linked to intracellular iron homeostasis [PMID 11158531]. Proteins involved in the sulfur (SUF) protein-mediated Fe-S cluster biogenesis such as AtSufE have been shown to induce both the mitochondrial and the plastidic form of cysteine desulfursase [PMID 16437155]. Silencing of the plastidic cysteine desulfurase did not influence the mitochondrial form corroborating the finding that mitochondria and chloroplasts have separate, crucial cysteine desulfurases and Fe-S cluster assembly mechanisms [PMID 17372218].

Reactions in order:
1. L-cysteine + an [L-cysteine desulfurase]-L-cysteine <=> L-alanine + an [L-cysteine desulfurase]-S-sulfanyl-L-cysteine (EC 2.8.1.7; RXN0-308)
   enzyme: L-cysteine:[protein cysteine] sulfurtransferase, encoded by HanXRQChr07g0197481, HanXRQChr07g0203761, HanXRQChr05g0144321, HanXRQChr14g0447651, HanXRQChr14g0447641, HanXRQChr14g0461401, HanXRQChr14g0433441, HanXRQChr15g0469401, HanXRQChr15g0469501, HanXRQChr15g0469391, HanXRQChr15g0469511

Genes (11): HanXRQChr07g0197481, HanXRQChr07g0203761, HanXRQChr05g0144321, HanXRQChr14g0447651, HanXRQChr14g0447641, HanXRQChr14g0461401, HanXRQChr14g0433441, HanXRQChr15g0469401, HanXRQChr15g0469501, HanXRQChr15g0469391, HanXRQChr15g0469511
